Pathway: Citrate cycle (TCA cycle) - Trametes versicolor
KEGG pathway tvs00020
Organism: Trametes versicolor (Eukaryotes > Fungi > Basidiomycetes > Agaricomycetes)
Projected from a reference pathway through KEGG orthologs, so not all of it need apply to this organism.
Class: Metabolism > Carbohydrate metabolism

The citrate cycle (TCA cycle, Krebs cycle) is an important aerobic pathway for the final steps of the oxidation of carbohydrates and fatty acids. The cycle starts with acetyl-CoA, the activated form of acetate, derived from glycolysis and pyruvate oxidation for carbohydrates and from beta oxidation of fatty acids. The two-carbon acetyl group in acetyl-CoA is transferred to the four-carbon compound of oxaloacetate to form the six-carbon compound of citrate. In a series of reactions two carbons in citrate are oxidized to CO2 and the reaction pathway supplies NADH for use in the oxidative phosphorylation and other metabolic processes. The pathway also supplies important precursor metabolites including 2-oxoglutarate. At the end of the cycle the remaining four-carbon part is transformed back to oxaloacetate. According to the genome sequence data, many organisms seem to lack genes for the full cycle, but contain genes for specific segments.

[Citrate cycle (TCA cycle, Krebs cycle) (module M00009, complete in this genome)]
Step 1: Acetyl-CoA + Oxaloacetate <=> Citrate. Citrate + CoA <=> Acetyl-CoA + H2O + Oxaloacetate (R00351, EC 2.3.3.1, 2.3.3.5). Catalysed by citrate synthase: TRAVEDRAFT_29634, TRAVEDRAFT_48824; 2-methylcitrate synthase: TRAVEDRAFT_144973.
Step 2: Citrate <=> Isocitrate. Citrate <=> cis-Aconitate + H2O (R01325, EC 4.2.1.3). Catalysed by aconitate hydratase: TRAVEDRAFT_170534. Then: Isocitrate <=> cis-Aconitate + H2O (R01900, EC 4.2.1.3). Catalysed by aconitate hydratase: TRAVEDRAFT_170534. Alternatively: Citrate <=> Isocitrate (R01324, EC 4.2.1.3). Catalysed by aconitate hydratase: TRAVEDRAFT_170534.
Step 3: Isocitrate => 2-Oxoglutarate. Isocitrate + NADP+ <=> Oxalosuccinate + NADPH + H+ (R01899, EC 1.1.1.42). Catalysed by isocitrate dehydrogenase: TRAVEDRAFT_31439. Then: Oxalosuccinate <=> 2-Oxoglutarate + CO2 (R00268, EC 1.1.1.42). Catalysed by isocitrate dehydrogenase: TRAVEDRAFT_31439. Alternatively: Isocitrate + NADP+ <=> 2-Oxoglutarate + CO2 + NADPH + H+ (R00267, EC 1.1.1.42). Catalysed by isocitrate dehydrogenase: TRAVEDRAFT_31439. Alternatively: Isocitrate + NAD+ <=> 2-Oxoglutarate + CO2 + NADH + H+ (R00709, EC 1.1.1.41). Catalysed by isocitrate dehydrogenase (NAD+): TRAVEDRAFT_118212, TRAVEDRAFT_27411.
Step 4: 2-Oxoglutarate + Enzyme N6-(lipoyl)lysine => [Dihydrolipoyllysine-residue succinyltransferase] S-succinyldihydrolipoyllysine. 2-Oxoglutarate + Thiamin diphosphate <=> 3-Carboxy-1-hydroxypropyl-ThPP + CO2 (R00621, EC 1.2.4.2). Catalysed by 2-oxoglutarate dehydrogenase E1 component: TRAVEDRAFT_152358, TRAVEDRAFT_58092. Then: 3-Carboxy-1-hydroxypropyl-ThPP + Enzyme N6-(lipoyl)lysine <=> [Dihydrolipoyllysine-residue succinyltransferase] S-succinyldihydrolipoyllysine + Thiamin diphosphate (R03316, EC 1.2.4.2). Catalysed by 2-oxoglutarate dehydrogenase E1 component: TRAVEDRAFT_152358, TRAVEDRAFT_58092. Alternatively: 2-Oxoglutarate + Enzyme N6-(lipoyl)lysine <=> [Dihydrolipoyllysine-residue succinyltransferase] S-succinyldihydrolipoyllysine + CO2 (R01700, EC 1.2.4.2). Catalysed by 2-oxoglutarate dehydrogenase E1 component: TRAVEDRAFT_152358, TRAVEDRAFT_58092.
Step 5: [Dihydrolipoyllysine-residue succinyltransferase] S-succinyldihydrolipoyllysine <=> Succinyl-CoA + Enzyme N6-(dihydrolipoyl)lysine. Succinyl-CoA + Enzyme N6-(dihydrolipoyl)lysine <=> CoA + [Dihydrolipoyllysine-residue succinyltransferase] S-succinyldihydrolipoyllysine (R02570, EC 2.3.1.61). Catalysed by 2-oxoglutarate dehydrogenase E2 component (dihydrolipoamide succinyltransferase): TRAVEDRAFT_30906.
Step 6: Enzyme N6-(dihydrolipoyl)lysine <=> Enzyme N6-(lipoyl)lysine. Enzyme N6-(dihydrolipoyl)lysine + NAD+ <=> Enzyme N6-(lipoyl)lysine + NADH + H+ (R07618, EC 1.8.1.4). Catalysed by dihydrolipoyl dehydrogenase: TRAVEDRAFT_127790.
Step 7: Succinyl-CoA <=> Succinate. GTP + Succinate + CoA <=> GDP + Orthophosphate + Succinyl-CoA (R00432, EC 6.2.1.4). Catalysed by succinyl-CoA synthetase alpha subunit: TRAVEDRAFT_41748; succinyl-CoA synthetase beta subunit: TRAVEDRAFT_158886. Alternatively: ITP + Succinate + CoA <=> IDP + Orthophosphate + Succinyl-CoA (R00727, EC 6.2.1.4). Catalysed by succinyl-CoA synthetase alpha subunit: TRAVEDRAFT_41748; succinyl-CoA synthetase beta subunit: TRAVEDRAFT_158886.
Step 8: Succinate <=> Fumarate. Quinone + Succinate <=> Hydroquinone + Fumarate (R02164, EC 1.3.5.1). Catalysed by succinate dehydrogenase (ubiquinone) flavoprotein subunit: TRAVEDRAFT_28260; succinate dehydrogenase (ubiquinone) iron-sulfur subunit: TRAVEDRAFT_66104; succinate dehydrogenase (ubiquinone) cytochrome b560 subunit: TRAVEDRAFT_59445; succinate dehydrogenase (ubiquinone) membrane anchor subunit: TRAVEDRAFT_50112.
Step 9: Fumarate <=> (S)-Malate. (S)-Malate <=> Fumarate + H2O (R01082, EC 4.2.1.2). Catalysed by fumarate hydratase, class II: TRAVEDRAFT_110343.
Step 10: (S)-Malate <=> Oxaloacetate. (S)-Malate + NAD+ <=> Oxaloacetate + NADH + H+ (R00342, EC 1.1.1.37). Catalysed by malate dehydrogenase: TRAVEDRAFT_144781, TRAVEDRAFT_64103.

[Pyruvate oxidation, pyruvate => acetyl-CoA (module M00307, complete in this genome)]
Step 1: Pyruvate + Thiamin diphosphate => 2-(alpha-Hydroxyethyl)thiamine diphosphate. Pyruvate + Thiamin diphosphate <=> 2-(alpha-Hydroxyethyl)thiamine diphosphate + CO2 (R00014, EC 1.2.4.1). Catalysed by pyruvate dehydrogenase E1 component subunit alpha: TRAVEDRAFT_27891; pyruvate dehydrogenase E1 component subunit beta: TRAVEDRAFT_116783.
Step 2: 2-(alpha-Hydroxyethyl)thiamine diphosphate + Enzyme N6-(lipoyl)lysine <=> [Dihydrolipoyllysine-residue acetyltransferase] S-acetyldihydrolipoyllysine + Thiamin diphosphate (R03270, EC 1.2.4.1). Catalysed by pyruvate dehydrogenase E1 component subunit alpha: TRAVEDRAFT_27891; pyruvate dehydrogenase E1 component subunit beta: TRAVEDRAFT_116783.
Step 3: [Dihydrolipoyllysine-residue acetyltransferase] S-acetyldihydrolipoyllysine <=> Acetyl-CoA + Enzyme N6-(dihydrolipoyl)lysine. Acetyl-CoA + Enzyme N6-(dihydrolipoyl)lysine <=> CoA + [Dihydrolipoyllysine-residue acetyltransferase] S-acetyldihydrolipoyllysine (R02569, EC 2.3.1.12). Catalysed by pyruvate dehydrogenase E2 component (dihydrolipoyllysine-residue acetyltransferase): TRAVEDRAFT_139210.
- Alternative to steps 1-3: Pyruvate => Acetyl-CoA. Pyruvate + CoA + NAD+ <=> Acetyl-CoA + CO2 + NADH + H+ (R00209, EC 1.2.1.104). Catalysed by pyruvate dehydrogenase E1 component subunit alpha: TRAVEDRAFT_27891; pyruvate dehydrogenase E1 component subunit beta: TRAVEDRAFT_116783; dihydrolipoyl dehydrogenase: TRAVEDRAFT_127790; pyruvate dehydrogenase E2 component (dihydrolipoyllysine-residue acetyltransferase): TRAVEDRAFT_139210.
Step 4: Enzyme N6-(dihydrolipoyl)lysine <=> Enzyme N6-(lipoyl)lysine. Reaction R07618 (TRAVEDRAFT_127790), as in step 6 of module M00009.

[Further reactions]
- Acetyl-CoA + Oxaloacetate <=> Citrate. ATP + Citrate + CoA <=> ADP + Orthophosphate + Acetyl-CoA + Oxaloacetate (R00352, EC 2.3.3.8). Catalysed by ATP citrate (pro-S)-lyase: TRAVEDRAFT_171840.
- Oxaloacetate => Phosphoenolpyruvate. ATP + Oxaloacetate <=> ADP + Phosphoenolpyruvate + CO2 (R00341, EC 4.1.1.49). Catalysed by phosphoenolpyruvate carboxykinase (ATP): TRAVEDRAFT_69281.
- Pyruvate => Oxaloacetate. ATP + Pyruvate + HCO3- <=> ADP + Orthophosphate + Oxaloacetate (R00344, EC 6.4.1.1). Catalysed by pyruvate carboxylase: TRAVEDRAFT_22061, TRAVEDRAFT_72201.

[Compounds on the reference map, across all species]
Pyruvate; Acetyl-CoA; 2-Oxoglutarate; Oxaloacetate; Succinate; Thiamin diphosphate; Phosphoenolpyruvate; Succinyl-CoA; Fumarate; (S)-Malate; Citrate; Isocitrate; cis-Aconitate; 2-(alpha-Hydroxyethyl)thiamine diphosphate; Oxalosuccinate; 3-Carboxy-1-hydroxypropyl-ThPP; Enzyme N6-(lipoyl)lysine; Enzyme N6-(dihydrolipoyl)lysine; [Dihydrolipoyllysine-residue succinyltransferase] S-succinyldihydrolipoyllysine; [Dihydrolipoyllysine-residue acetyltransferase] S-acetyldihydrolipoyllysine

[Modules complete in this genome]
- Citrate cycle, first carbon oxidation, oxaloacetate => 2-oxoglutarate (M00010)
- Citrate cycle, second carbon oxidation, 2-oxoglutarate => oxaloacetate (M00011)
- Gluconeogenesis, oxaloacetate => fructose-6P (M00003)
- Citrate cycle (TCA cycle, Krebs cycle) (M00009)
- Pyruvate oxidation, pyruvate => acetyl-CoA (M00307)

[Related pathways]
- Glycolysis / Gluconeogenesis; Ascorbate and aldarate metabolism; Fatty acid biosynthesis; Fatty acid elongation; Fatty acid degradation; Oxidative phosphorylation; Arginine biosynthesis; Alanine, aspartate and glutamate metabolism; Valine, leucine and isoleucine degradation; Tyrosine metabolism; D-Amino acid metabolism; Glyoxylate and dicarboxylate metabolism
